Ubiquinone and other terpenoid-quinone biosynthesis in Lelliottia amnigena
Subsystem of Lelliottia_amnigena_S16_bc16_testmultiplegenomes (TheMEMOLab/SalmonMicrobialGenomeAtlas_SMGA), a genome-scale metabolic model of Lelliottia amnigena. It holds 17 reactions and 26 genes.
The model file names no subsystems; reactions are grouped by the subsystem or pathway that their identifiers have in BiGG, VMH, KEGG or MetaCyc, so a group may be only a fragment of its pathway.

1. L tyrosine 2 oxoglutarate aminotransferase, EC 2.6.1.1, 2.6.1.5, 2.6.1.57
   2-Oxoglutarate + L-Tyrosine <-> L-Glutamate + 3-(4-Hydroxyphenyl)pyruvate  (cytosol)
   Genes: Lelliottia_amnigena_S16_bc16__testmultiplegenomes.RAST.CDS.2095 or Lelliottia_amnigena_S16_bc16__testmultiplegenomes.RAST.CDS.2095 or (Lelliottia_amnigena_S16_bc16__testmultiplegenomes.RAST.CDS.91 or Lelliottia_amnigena_S16_bc16__testmultiplegenomes.RAST.CDS.1389 or Lelliottia_amnigena_S16_bc16__testmultiplegenomes.RAST.CDS.850 or Lelliottia_amnigena_S16_bc16__testmultiplegenomes.RAST.CDS.1819 or Lelliottia_amnigena_S16_bc16__testmultiplegenomes.RAST.CDS.1248 or Lelliottia_amnigena_S16_bc16__testmultiplegenomes.RAST.CDS.1249 or Lelliottia_amnigena_S16_bc16__testmultiplegenomes.RAST.CDS.1401) or Lelliottia_amnigena_S16_bc16__testmultiplegenomes.RAST.CDS.4184

2. chorismate pyruvate lyase 4 hydroxybenzoate forming, EC 4.1.3.40
   Chorismate -> Pyruvate + 4-Hydroxybenzoate  (cytosol)
   Genes: Lelliottia_amnigena_S16_bc16__testmultiplegenomes.RAST.CDS.2110

3. all trans octaprenyl diphosphate 4 hydroxybenzoate 3 octaprenyltransferase, EC 2.5.1.-, 2.5.1.39
   4-Hydroxybenzoate + All-trans-Octaprenyl diphosphate -> H+ + Diphosphate + 3-Octaprenyl-4-hydroxybenzoate  (cytosol)
   Genes: Lelliottia_amnigena_S16_bc16__testmultiplegenomes.RAST.CDS.2109

4. 3 octaprenyl 4 hydroxybenzoate carboxy lyase, EC 4.1.1.-
   H+ + 3-Octaprenyl-4-hydroxybenzoate -> CO2 + 2-Octaprenylphenol  (cytosol)
   Genes: Lelliottia_amnigena_S16_bc16__testmultiplegenomes.RAST.CDS.2621

5. R04987, EC 1.14.13.-
   H+ + O2 + Nicotinamide adenine dinucleotide phosphate - reduced + 2-Octaprenylphenol -> H2O + Nicotinamide adenine dinucleotide phosphate + 2-Octaprenyl-6-hydroxyphenol  (cytosol)
   Genes: Lelliottia_amnigena_S16_bc16__testmultiplegenomes.RAST.CDS.3320 or Lelliottia_amnigena_S16_bc16__testmultiplegenomes.RAST.CDS.3319

6. S adenosyl L methionine 3 all trans octaprenylbenzene 1 2 diol 2 O methyltransferase, EC 2.1.1.222
   S-Adenosyl-L-methionine + 2-Octaprenyl-6-hydroxyphenol <-> H+ + S-Adenosyl-L-homocysteine + 2-Octaprenyl-6-methoxyphenol  (cytosol)
   Genes: (Lelliottia_amnigena_S16_bc16__testmultiplegenomes.RAST.CDS.3965 or Lelliottia_amnigena_S16_bc16__testmultiplegenomes.RAST.CDS.3964) or (Lelliottia_amnigena_S16_bc16__testmultiplegenomes.RAST.CDS.3965 or Lelliottia_amnigena_S16_bc16__testmultiplegenomes.RAST.CDS.3964)

7. R04989, EC 1.14.13.-
   O2 + Nicotinamide adenine dinucleotide phosphate - reduced + 2-Octaprenyl-6-methoxyphenol -> H2O + H+ + Nicotinamide adenine dinucleotide phosphate + 2-Octaprenyl-6-methoxy-1,4-benzoquinone  (cytosol)
   Genes: Lelliottia_amnigena_S16_bc16__testmultiplegenomes.RAST.CDS.3318

8. R_rxn03397, EC 2.1.1.201
   S-Adenosyl-L-methionine + 2-Octaprenyl-6-methoxy-1,4-benzoquinone -> H+ + S-Adenosyl-L-homocysteine + 2-Octaprenyl-3-methyl-6-methoxy-1,4-benzoquinone  (cytosol)
   Genes: Lelliottia_amnigena_S16_bc16__testmultiplegenomes.RAST.CDS.2613

9. 2 Octaprenyl 3 methyl 6 methoxy 1 4 benzoquinone NADPH2 oxygen oxidoreductase, EC 1.14.13.-
   H+ + O2 + Nicotinamide adenine dinucleotide phosphate - reduced + 2-Octaprenyl-3-methyl-6-methoxy-1,4-benzoquinone -> H2O + Nicotinamide adenine dinucleotide phosphate + ocmhmxbq  (cytosol)
   Genes: Lelliottia_amnigena_S16_bc16__testmultiplegenomes.RAST.CDS.1139

10. R05614, EC 2.1.1.64
   S-Adenosyl-L-methionine + ocmhmxbq <-> H+ + S-Adenosyl-L-homocysteine + Ubiquinone-8  (cytosol)
   Genes: (Lelliottia_amnigena_S16_bc16__testmultiplegenomes.RAST.CDS.3965 or Lelliottia_amnigena_S16_bc16__testmultiplegenomes.RAST.CDS.3964) or (Lelliottia_amnigena_S16_bc16__testmultiplegenomes.RAST.CDS.3964 or Lelliottia_amnigena_S16_bc16__testmultiplegenomes.RAST.CDS.3965)

11. solanesyl diphosphate 4 hydroxybenzoate nonaprenyltransferase, EC 2.5.1.39
   4-Hydroxybenzoate + atnodp -> H+ + Diphosphate + nprnlhb  (cytosol)
   Genes: Lelliottia_amnigena_S16_bc16__testmultiplegenomes.RAST.CDS.2109

12. chorismate hydroxymutase, EC 5.4.4.2, 5.4.99.6
   Chorismate <-> Isochorismate  (cytosol)
   Genes: Lelliottia_amnigena_S16_bc16__testmultiplegenomes.RAST.CDS.1224 or (Lelliottia_amnigena_S16_bc16__testmultiplegenomes.RAST.CDS.1224 or Lelliottia_amnigena_S16_bc16__testmultiplegenomes.RAST.CDS.3943) or Lelliottia_amnigena_S16_bc16__testmultiplegenomes.RAST.CDS.3943 or Lelliottia_amnigena_S16_bc16__testmultiplegenomes.RAST.CDS.1224

13. 2 succinyl 5 enolpyruvyl 6 hydroxy 3 cyclohexene 1 carboxylate synthase, EC 2.2.1.9
   H+ + 2-Oxoglutarate + Isochorismate -> CO2 + 2s5epchc  (cytosol)
   Genes: Lelliottia_amnigena_S16_bc16__testmultiplegenomes.RAST.CDS.3944

14. 2 succinyl 6 hydroxy 2 4 cyclohexadiene 1 carboxylate synthase, EC 4.2.99.20
   2s5epchc -> Pyruvate + 2-Succinyl-6-hydroxy-2,4-cyclohexadiene-1-carboxylate  (cytosol)
   Genes: Lelliottia_amnigena_S16_bc16__testmultiplegenomes.RAST.CDS.3945

15. 1R 6R 6 hydroxy 2 succinylcyclohexa 2 4 diene 1 carboxylate hydrolyase 2 succinylbenzoate forming, EC 4.2.1.113
   2-Succinyl-6-hydroxy-2,4-cyclohexadiene-1-carboxylate -> H2O + O-Succinylbenzoate  (cytosol)
   Genes: Lelliottia_amnigena_S16_bc16__testmultiplegenomes.RAST.CDS.3947

16. O Succinylbenzoate CoA ligase AMP forming, EC 6.2.1.26
   ATP + Coenzyme A + O-Succinylbenzoate -> H+ + Diphosphate + AMP + O-Succinylbenzoyl-CoA  (cytosol)
   Genes: Lelliottia_amnigena_S16_bc16__testmultiplegenomes.RAST.CDS.3948

17. 4 2 carboxyphenyl 4 oxobutanoyl CoA dehydratase cyclizing, EC 4.1.3.36
   H+ + O-Succinylbenzoyl-CoA -> H2O + dhnacoa  (cytosol)
   Genes: Lelliottia_amnigena_S16_bc16__testmultiplegenomes.RAST.CDS.3946

Genes: Lelliottia_amnigena_S16_bc16__testmultiplegenomes.RAST.CDS.2095, Lelliottia_amnigena_S16_bc16__testmultiplegenomes.RAST.CDS.91, Lelliottia_amnigena_S16_bc16__testmultiplegenomes.RAST.CDS.1389, Lelliottia_amnigena_S16_bc16__testmultiplegenomes.RAST.CDS.850, Lelliottia_amnigena_S16_bc16__testmultiplegenomes.RAST.CDS.1819, Lelliottia_amnigena_S16_bc16__testmultiplegenomes.RAST.CDS.1248, Lelliottia_amnigena_S16_bc16__testmultiplegenomes.RAST.CDS.1249, Lelliottia_amnigena_S16_bc16__testmultiplegenomes.RAST.CDS.1401, Lelliottia_amnigena_S16_bc16__testmultiplegenomes.RAST.CDS.4184, Lelliottia_amnigena_S16_bc16__testmultiplegenomes.RAST.CDS.2110, Lelliottia_amnigena_S16_bc16__testmultiplegenomes.RAST.CDS.1224, Lelliottia_amnigena_S16_bc16__testmultiplegenomes.RAST.CDS.3943, Lelliottia_amnigena_S16_bc16__testmultiplegenomes.RAST.CDS.3948, Lelliottia_amnigena_S16_bc16__testmultiplegenomes.RAST.CDS.3947, Lelliottia_amnigena_S16_bc16__testmultiplegenomes.RAST.CDS.2621, Lelliottia_amnigena_S16_bc16__testmultiplegenomes.RAST.CDS.3320, Lelliottia_amnigena_S16_bc16__testmultiplegenomes.RAST.CDS.3319, Lelliottia_amnigena_S16_bc16__testmultiplegenomes.RAST.CDS.3965, Lelliottia_amnigena_S16_bc16__testmultiplegenomes.RAST.CDS.3964, Lelliottia_amnigena_S16_bc16__testmultiplegenomes.RAST.CDS.3318, Lelliottia_amnigena_S16_bc16__testmultiplegenomes.RAST.CDS.2613, Lelliottia_amnigena_S16_bc16__testmultiplegenomes.RAST.CDS.2109, Lelliottia_amnigena_S16_bc16__testmultiplegenomes.RAST.CDS.1139, Lelliottia_amnigena_S16_bc16__testmultiplegenomes.RAST.CDS.3946, Lelliottia_amnigena_S16_bc16__testmultiplegenomes.RAST.CDS.3944, Lelliottia_amnigena_S16_bc16__testmultiplegenomes.RAST.CDS.3945